1,6-anhydro-N-acetylmuramate degradation in Cystobacter ferrugineus

Class: Amino-sugar metabolism. Proteins placed by automatic annotation (unreviewed entries).

Member: anhydro-N-acetylmuramic acid kinase (EC 2.7.1.170). Genes: anmK (BON30_13405, A0A1L9BE60)
  1,6-anhydro-N-acetyl-beta-muramate + ATP + H2O = N-acetyl-D-muramate 6-phosphate + ADP + H(+) [RHEA:24952]
Member: N-acetylmuramic acid 6-phosphate etherase (EC 4.2.1.126). Genes: murQ (BON30_13215, A0A1L9BCP2)
  N-acetyl-D-muramate 6-phosphate + H2O = N-acetyl-D-glucosamine 6-phosphate + (R)-lactate [RHEA:26410]
